Organism: Debaryomyces fabryi. Proteins placed by automatic annotation (unreviewed entries).

Other members. Genes: AC631_05747 (A0A0V1PQX7), AC631_04528 (A0A0V1PTY0), AC631_04073 (A0A0V1PVT1), AC631_03476 (A0A0V1PWW7), AC631_02400 (A0A0V1Q060), AC631_01983 (A0A0V1Q1A2), AC631_01245 (A0A0V1Q380), AC631_01372 (A0A0V1Q393), AC631_01060 (A0A0V1Q3P9), AC631_01019 (A0A0V1Q417), AC631_00979 (A0A0V1Q4K3), AC631_00675 (A0A0V1Q4W4), AC631_00661 (A0A0V1Q4X7), AC631_00568 (A0A0V1Q5N9), AC631_00314 (A0A0V1Q5W3)

Pathway: glycosylphosphatidylinositol-anchor biosynthesis (glycolipid biosynthesis) in Debaryomyces fabryi.
